Organism: Crossiella cryophila. Proteins placed by automatic annotation (unreviewed entries).

Sub-pathway: 7,8-diaminononanoate from 8-amino-7-oxononanoate (SAM route)
Step 1 of 1: adenosylmethionine--8-amino-7-oxononanoate transaminase (EC 2.6.1.62). Genes: bioA (HNR67_002960, A0A7W7C946)
  (8S)-8-amino-7-oxononanoate + S-adenosyl-L-methionine = S-adenosyl-4-methylsulfanyl-2-oxobutanoate + (7R,8S)-7,8-diammoniononanoate [RHEA:16861]

Sub-pathway: biotin from 7,8-diaminononanoate
Step 1 of 2: dethiobiotin synthase (EC 6.3.3.3). Genes: bioD (HNR67_002961, A0A7W7C960)
  (7R,8S)-7,8-diammoniononanoate + CO2 + ATP = (4R,5S)-dethiobiotin + ADP + phosphate + 3 H(+) [RHEA:15805]
Step 2 of 2: biotin synthase (EC 2.8.1.6). Genes: bioB (HNR67_002963, A0A7W7C990)
  (4R,5S)-dethiobiotin + (sulfur carrier)-SH + 2 reduced [2Fe-2S]-[ferredoxin] + 2 S-adenosyl-L-methionine = (sulfur carrier)-H + biotin + 2 5'-deoxyadenosine + 2 L-methionine + 2 oxidized [2Fe-2S]-[ferredoxin] [RHEA:22060]

Pathway: biotin biosynthesis (cofactor biosynthesis) in Crossiella cryophila.
